# Coenzyme metabolism > iron-sulfur cluster assembly machinery > cytosolic CIA system > assembly phase > electron donor complex

Organism: Erigeron canadensis
Source: MapMan bin assignment (PLAZA 5.0)

Coenzyme metabolism > iron-sulfur cluster assembly machinery > cytosolic CIA system > assembly phase > electron donor complex > component DRE2 (1):
- ECA240G3477

Coenzyme metabolism > iron-sulfur cluster assembly machinery > cytosolic CIA system > assembly phase > electron donor complex > component TAH18 (1):
ECA236G0274

Identifier: 7.11.3.1.1
Parent bin: Coenzyme metabolism > iron-sulfur cluster assembly machinery > cytosolic CIA system > assembly phase
Child terms with annotated genes: Coenzyme metabolism > iron-sulfur cluster assembly machinery > cytosolic CIA system > assembly phase > electron donor complex > component DRE2 (1); Coenzyme metabolism > iron-sulfur cluster assembly machinery > cytosolic CIA system > assembly phase > electron donor complex > component TAH18 (1)
